A KEGG organism pathway
Organism: Romboutsia ilealis (Prokaryotes > Bacteria > Clostridia > Romboutsia)
Projected from a reference pathway through KEGG orthologs, so not all of it need apply to this organism.
Only part of this genome's gene assignments is listed here.

[Reactions]
Enzyme N6-(dihydrolipoyl)lysine => Enzyme N6-(lipoyl)lysine. Enzyme N6-(dihydrolipoyl)lysine + NAD+ <=> Enzyme N6-(lipoyl)lysine + NADH + H+ (R07618, EC 1.8.1.4). Catalysed by dihydrolipoyl dehydrogenase: CRIB_2164.
L-3-Aminobutyryl-CoA => Crotonoyl-CoA. L-3-Aminobutyryl-CoA <=> Crotonoyl-CoA + Ammonia (R03030, EC 4.3.1.14). Catalysed by 3-aminobutyryl-CoA ammonia-lyase: CRIB_1449.

Name of this pathway: Lysine degradation - Romboutsia ilealis
KEGG pathway ril00310
Class: Metabolism > Amino acid metabolism
